Tricarboxylic acid cycle in Cyanobacterium aponinum PCC 10605

Class: Carbohydrate metabolism. Proteins placed by automatic annotation (unreviewed entries).

Sub-pathway: (S)-malate from fumarate
Step 1 of 1: fumarate hydratase (EC 4.2.1.2). Genes: fumC (Cyan10605_1183, K9Z2D3)
  (S)-malate = fumarate + H2O [RHEA:12460]

Sub-pathway: isocitrate from oxaloacetate
Step 1 of 2: citrate synthase (unknown stereospecificity) (EC 2.3.3.16); citrate (Si)-synthase (EC 2.3.3.1). Genes: Cyan10605_0126 (K9Z1P9)
  oxaloacetate + acetyl-CoA + H2O = citrate + CoA + H(+) [RHEA:16845]
Step 2 of 2: aconitate hydratase (EC 4.2.1.3); 2-methylisocitrate dehydratase (EC 4.2.1.99). Genes: Cyan10605_1642 (K9Z5U4)
  citrate = D-threo-isocitrate [RHEA:10336]
  (2S,3R)-3-hydroxybutane-1,2,3-tricarboxylate = 2-methyl-cis-aconitate + H2O [RHEA:17941]
